Galactose metabolism in Schizosaccharomyces japonicus yFS275

Class: Carbohydrate metabolism. Proteins placed by automatic annotation (unreviewed entries).

Member: galactokinase (EC 2.7.1.6). Genes: gal1 (SJAG_02950, B6K2X6)
  alpha-D-galactose + ATP = alpha-D-galactose 1-phosphate + ADP + H(+) [RHEA:13553]
Member: UDP-glucose--hexose-1-phosphate uridylyltransferase (EC 2.7.7.12). Genes: gal7 (SJAG_02954, B6K2X9)
  alpha-D-galactose 1-phosphate + UDP-alpha-D-glucose = alpha-D-glucose 1-phosphate + UDP-alpha-D-galactose [RHEA:13989]
Member: UDP-glucose 4-epimerase (EC 5.1.3.2). Genes: uge1 (SJAG_01784, B6JYW3)
  UDP-alpha-D-glucose = UDP-alpha-D-galactose [RHEA:22168]
